Organism: Ananas comosus
Source: MapMan bin assignment (PLAZA 5.0)

Genes assigned to this bin (1):
- Aco016142

MapMan bin: Cell cycle organisation > mitosis and meiosis > sister chromatid separation > cohesin loading > SCC2-SCC4 adherin complex > adherin (SCC4)
Identifier: 13.3.4.2.1.2
Parent bin: Cell cycle organisation > mitosis and meiosis > sister chromatid separation > cohesin loading > SCC2-SCC4 adherin complex
